# Staphylococcus aureus NCTC5660

Carbohydrate-active enzymes of this genome, by CAZy family (locus or protein name [GenBank protein]).
Taxonomy ID: 1280
Lineage: cellular organisms; Bacteria; Bacillati; Bacillota; Bacilli; Caryophanales; Staphylococcaceae; Staphylococcus
Glycoside Hydrolases (GH) in 13 proteins; GlycosylTransferases (GT) in 23 proteins; Polysaccharide Lyases (PL) in 2 proteins; Carbohydrate Esterases (CE) in 2 proteins; Carbohydrate-Binding Modules (CBM) in 5 proteins

GH1 (2): NCTC5660_00245 (BglA) (fragment) [VDZ34008.1]; NCTC5660_02478 (LacG) [VDZ36119.1]
GH13 (3): NCTC5660_01672 (MalL) (fragment) [VDZ35382.1]; NCTC5660_01671 (MalA) (fragment) [VDZ35381.1]; NCTC5660_00512 (TreA) [VDZ34270.1]
GH32 (1): NCTC5660_02299 (ScrB) [VDZ35956.1]
GH73 (4): NCTC5660_02970 [VDZ36603.1]; NCTC5660_02590 (Atl_6) [VDZ36230.1]; NCTC5660_01127 (Atl_1) [VDZ34849.1]; NCTC5660_02002 (Atl_5) [VDZ35700.1]
GH170 (1): NCTC5660_00152 [VDZ33915.1]
GHnc (2): NCTC5660_02883 (Isaa_1) [VDZ36516.1]; NCTC5660_02371 (SceD) [VDZ36022.1]
GT2 (5): NCTC5660_02875 (CrtQ) [VDZ36508.1]; NCTC5660_00235 [VDZ33998.1]; NCTC5660_03004 (IcaA) [VDZ36637.1]; NCTC5660_00804 (YfdH) [VDZ34538.1]; NCTC5660_00724 (TagX) [VDZ34459.1]
GT4 (9): NCTC5660_01102 (fragment) [VDZ34824.1]; NCTC5660_02975 (Gfta_2) (fragment) [VDZ36608.1]; NCTC5660_01103 (Tage_3) (fragment) [VDZ34825.1]; NCTC5660_00631 (Tage_1) [VDZ34368.1]; NCTC5660_01619 (Pimb_2) [VDZ35330.1]; NCTC5660_00632 (Tage_2) [VDZ34369.1]; NCTC5660_02974 (Gfta_1) (fragment) [VDZ36607.1]; NCTC5660_00120 (CapL) [VDZ33883.1]; NCTC5660_00083 (Pimb_1) [VDZ33846.1]
GT8 (1): NCTC5660_02973 [VDZ36606.1]
GT26 (1): NCTC5660_00719 (TagA) [VDZ34454.1]
GT28 (2): NCTC5660_01075 (UgtP) [VDZ34801.1]; NCTC5660_01557 (MurG) [VDZ35271.1]
GT51 (3): NCTC5660_01941 (Sgta_2) (fragment) [VDZ35642.1]; NCTC5660_01608 (PonA) [VDZ35319.1]; NCTC5660_02164 (MgT) [VDZ35822.1]
GT119 (2): NCTC5660_01196 (Ftsw_1) [VDZ34917.1]; NCTC5660_02358 (Ftsw_2) [VDZ36010.1]
PL8 (2): NCTC5660_02035 (HylB) [VDZ35732.1]; NCTC5660_02491 (Hysa2) [VDZ36132.1]
CE4 (1): NCTC5660_03006 (IcaB) [VDZ36639.1]
CE9 (1): NCTC5660_00801 (NagA) [VDZ34535.1]
CBM50 (3): NCTC5660_00497 (Sle1) [VDZ34256.1]; NCTC5660_00862 (LysM) [VDZ34596.1]; NCTC5660_01639 (EbpS) [VDZ35350.1]
CBM50+CBM50 (2): NCTC5660_00756 (SsaA) [VDZ34490.1]; NCTC5660_00498 (AmiD) [VDZ34257.1]